Tricarboxylic acid cycle in Spiribacter curvatus

Class: Carbohydrate metabolism. Proteins placed by automatic annotation (unreviewed entries).

Sub-pathway: isocitrate from oxaloacetate
Step 1 of 2: citrate synthase (unknown stereospecificity) (EC 2.3.3.16); citrate (Si)-synthase (EC 2.3.3.1). Genes: gltA (SPICUR_01495, U5T4R3)
  oxaloacetate + acetyl-CoA + H2O = citrate + CoA + H(+) [RHEA:16845]
Step 1 of 2: citrate synthase (unknown stereospecificity) (EC 2.3.3.16); citrate (Si)-synthase (EC 2.3.3.1); 2-methylcitrate synthase (EC 2.3.3.5). Genes: SPICUR_04455 (U5T349)
  oxaloacetate + acetyl-CoA + H2O = citrate + CoA + H(+) [RHEA:16845]
  propanoyl-CoA + oxaloacetate + H2O = (2S,3S)-2-methylcitrate + CoA + H(+) [RHEA:23780]
Step 2 of 2: aconitate hydratase (EC 4.2.1.3). Genes: SPICUR_06590 (U5T7D0)
  citrate = D-threo-isocitrate [RHEA:10336]

Sub-pathway: succinate from succinyl-CoA (ligase route)
Step 1 of 1: succinate--CoA ligase (ADP-forming) (EC 6.2.1.5); succinate--CoA ligase (GDP-forming) (EC 6.2.1.4). Genes: sucD (SPICUR_02015, U5T508), sucC (SPICUR_02010, U5T5H2)
  succinate + ATP + CoA = succinyl-CoA + ADP + phosphate [RHEA:17661]
  GTP + succinate + CoA = succinyl-CoA + GDP + phosphate [RHEA:22120]

Sub-pathway: fumarate from succinate (eukaryal route)
Step 1 of 1: succinate dehydrogenase (EC 1.3.5.1). Genes: SPICUR_06245 (U5T7M6)
  a quinone + succinate = fumarate + a quinol [RHEA:40523]

Sub-pathway: (S)-malate from fumarate
Step 1 of 1: fumarate hydratase (EC 4.2.1.2). Genes: fumC (SPICUR_04310, U5T330)
  (S)-malate = fumarate + H2O [RHEA:12460]

Not placed at a step:
Other members. Genes: SPICUR_06250 (U5T778)
